Pathway: Glycerolipid metabolism - Bacillus zhangzhouensis
KEGG pathway bzh00561
Organism: Bacillus zhangzhouensis (Prokaryotes > Bacteria > Bacilli > Bacillus)
Genes are placed on KEGG's reference pathway by orthology. The organism may not use every step.
Only part of this genome's gene assignments is listed here.
Class: Metabolism > Lipid metabolism

## Reactions
1-Acyl-sn-glycerol 3-phosphate => Phosphatidate. Phosphatidate + CoA <=> 1-Acyl-sn-glycerol 3-phosphate + Acyl-CoA (R02241, EC 2.3.1.51). Catalysed by 1-acyl-sn-glycerol-3-phosphate acyltransferase: NF868_04115.
Glycerol => sn-Glycerol 3-phosphate. ATP + Glycerol <=> ADP + sn-Glycerol 3-phosphate (R00847, EC 2.7.1.30). Catalysed by glycerol kinase: glpK (NF868_03995).
Acyl phosphate + sn-Glycerol 3-phosphate => 1-Acyl-sn-glycerol 3-phosphate. Acyl phosphate + sn-Glycerol 3-phosphate <=> 1-Acyl-sn-glycerol 3-phosphate + Orthophosphate (R12241, EC 2.3.1.275). Catalysed by acyl phosphate:glycerol-3-phosphate acyltransferase: plsY (NF868_07875).
1,2-Diacyl-sn-glycerol => Phosphatidate. ATP + 1,2-Diacyl-sn-glycerol <=> ADP + Phosphatidate (R02240, EC 2.7.1.107). Catalysed by diacylglycerol kinase (ATP): NF868_02960.
1,2-Diacyl-sn-glycerol => 3-D-Glucosyl-1,2-diacylglycerol. UDP-glucose + 1,2-Diacyl-sn-glycerol <=> UDP + 3-D-Glucosyl-1,2-diacylglycerol (R02689, EC 2.4.1.315). Catalysed by processive 1,2-diacylglycerol beta-glucosyltransferase: NF868_08685.
3-D-Glucosyl-1,2-diacylglycerol => Diglucosyldiacylglycerol. 3-D-Glucosyl-1,2-diacylglycerol + UDP-glucose <=> Diglucosyldiacylglycerol + UDP (R04377, EC 2.4.1.315). Catalysed by processive 1,2-diacylglycerol beta-glucosyltransferase: NF868_08685.
Diglucosyldiacylglycerol => Glycerophosphoglycoglycerolipid. Phosphatidylglycerol + Diglucosyldiacylglycerol <=> 1,2-Diacyl-sn-glycerol + Glycerophosphoglycoglycerolipid (R05081, EC 2.7.8.20). Catalysed by lipoteichoic acid synthase: NF868_03265, NF868_03805, NF868_10080, NF868_14070.
alpha-Kojibiosyldiacylglycerol => Glycerophosphoglycoglycerolipid. Phosphatidylglycerol + alpha-Kojibiosyldiacylglycerol <=> 1,2-Diacyl-sn-glycerol + Glycerophosphoglycoglycerolipid (R10849, EC 2.7.8.20). Catalysed by lipoteichoic acid synthase: NF868_03265, NF868_03805, NF868_10080, NF868_14070.
D-Glyceraldehyde <=> D-Glycerate. D-Glyceraldehyde + NAD+ + H2O <=> D-Glycerate + NADH + H+ (R01752, EC 1.2.1.3). Catalysed by aldehyde dehydrogenase (NAD+): NF868_08340, NF868_15910.
D-Glycerate => 2-Phospho-D-glycerate. D-Glycerate + ATP <=> 2-Phospho-D-glycerate + ADP (R08572, EC 2.7.1.165). Catalysed by glycerate 2-kinase: NF868_16610.
Glycerol <=> D-Glyceraldehyde. Glycerol + NADP+ <=> D-Glyceraldehyde + NADPH + H+ (R01041, EC 1.1.1.2). Catalysed by alcohol dehydrogenase (NADP+): NF868_02405.
Acyl-[acyl-carrier protein] => Acyl phosphate. Acyl-[acyl-carrier protein] + Orthophosphate <=> Acyl phosphate + Acyl-carrier protein (R12240, EC 2.3.1.274). Catalysed by phosphate acyltransferase: plsX (NF868_06965).
